Organism: Metarhizium guizhouense ARSEF 977. Proteins placed by automatic annotation (unreviewed entries).

Other members. Genes: MGU_09128 (A0A0B4H1G0), MGU_08483 (A0A0B4H3D0), MGU_03714 (A0A0B4I7E5)

Pathway: oxidative phosphorylation (energy metabolism) in Metarhizium guizhouense ARSEF 977.
